Pyrimidine biosynthesis in Methanogenium organophilum DSM 3596

Genome GCF_026684035.1 (Euryarchaeota); 8 of 10 orthologous groups present.

- PyrB, Asparta (COG0540; Hte carbamoyltransferase, catalytic subunit): OU421_RS01885 (WP_268186904.1, 297 aa)
- AllB, Dihydroorotase (COG0044; EC 3.5.2.3): OU421_RS10800 (WP_268186099.1, 428 aa)
  (S)-dihydroorotate + H2O = N-carbamoyl-L-aspartate + H(+)
- PyrD, Dihydroorotate dehydrogenase (COG0167; EC 1.3.5.2): OU421_RS09450 (WP_268185851.1, 296 aa)
  (S)-dihydroorotate + a quinone = orotate + a quinol
- PyrE, Orotate phosphoribosyltransferase (COG0461; EC 2.4.2.10): OU421_RS10835 (WP_268186105.1, 175 aa)
  orotidine 5'-phosphate + diphosphate = orotate + 5-phospho-alpha-D-ribose 1-diphosphate
- PyrF, Orotidine-5'-phosphate decarboxylase (COG0284; EC 4.1.1.23): OU421_RS07925 (WP_268185542.1, 211 aa)
  orotidine 5'-phosphate + H(+) = UMP + CO2
- PyrH, Uridylate kinase (COG0528; EC 2.7.4.22): OU421_RS03910 (WP_268187862.1, 269 aa), OU421_RS12345 (WP_268186404.1, 233 aa)
  UMP + ATP = UDP + ADP
- Ndk, Nucleoside diphosphate kinase (COG0105; EC 2.7.4.6): OU421_RS09155 (WP_268185796.1, 149 aa)
  (1) a ribonucleoside 5'-diphosphate + ATP = a ribonucleoside 5'-triphosphate + ADP. (2) a 2'-deoxyribonucleoside 5'-diphosphate + ATP = a 2'-deoxyribonucleoside 5'-triphosphate + ADP
- PyrG, CTP synthase (UTP-ammonia lyase) (COG0504; EC 6.3.4.2): OU421_RS04110 (WP_268187340.1, 528 aa)
  UTP + L-glutamine + ATP + H2O = CTP + L-glutamate + ADP + phosphate + 2 H(+)
Not found in this genome: PyrC (COG0418), Adk (COG0563)
